Cellular respiration > tricarboxylic acid cycle > 2-oxoglutarate dehydrogenase complex > component E2
Selaginella moellendorffii, MapMan bin assignment (PLAZA 5.0)

Identifier: 2.3.4.2
Parent bin: Cellular respiration > tricarboxylic acid cycle > 2-oxoglutarate dehydrogenase complex

Genes assigned to this bin (1):
- SMO367G0532
